A KEGG organism pathway
Organism: Neorhizobium petrolearium (Prokaryotes > Bacteria > Alphaproteobacteria > Neorhizobium)
Derived from the reference map by orthology, which does not show that the pathway is active here.

Reactions:
- di-trans,poly-cis-Undecaprenyl diphosphate => di-trans,poly-cis-Undecaprenyl phosphate. di-trans,poly-cis-Undecaprenyl diphosphate + H2O <=> di-trans,poly-cis-Undecaprenyl phosphate + Orthophosphate (R05627, EC 3.6.1.27). Catalysed by undecaprenyl-diphosphatase: QEO92_26615.
- UDP-N-acetyl-D-glucosamine + di-trans,poly-cis-Undecaprenyl phosphate => N-Acetyl-alpha-D-glucosaminyl-diphospho-ditrans,octacis-undecaprenol. UDP-N-acetyl-D-glucosamine + di-trans,poly-cis-Undecaprenyl phosphate <=> N-Acetyl-alpha-D-glucosaminyl-diphospho-ditrans,octacis-undecaprenol + UMP (R12859, EC 2.7.8.33). Catalysed by UDP-GlcNAc:undecaprenyl-phosphate/decaprenyl-phosphate GlcNAc-1-phosphate transferase: QEO92_31065.

Compounds on the reference map, across all species:
UDP-N-acetyl-alpha-D-glucosamine; Choline; D-Alanine; CDP-choline; Phosphatidylglycerol; CDP-glycerol; Choline phosphate; 1,2-Diacyl-sn-glycerol; CDP-ribitol; di-trans,poly-cis-Undecaprenyl diphosphate; UDP-2-acetamido-4-dehydro-2,6-dideoxyglucose; di-trans,poly-cis-Undecaprenyl phosphate; N-Acetyl-beta-D-mannosaminyl-(1->4)-N-acetyl-alpha-D-glucosaminyl-diphospho-ditrans,octacis-undecaprenol; UDP-D-glucose; UDP-D-galactose; UDP-N-acetyl-D-glucosamine; UDP-N-acetyl-D-galactosamine; UDP-N-acetyl-D-mannosamine; beta-GlcNAc-P-undecaprenol; N-Acetyl-alpha-D-glucosaminyl-diphospho-ditrans,octacis-undecaprenol; 4-O-[(2R)-1-Glycerophospho]-N-acetyl-beta-D-mannosaminyl-(1->4)-N-acetyl-alpha-D-glucosaminyl-diphospho-ditrans,octacis-undecaprenol; PolyGroP-WTA; alpha-Glycosylated WTA; Und-PP-GlcNAc-ManNAc-GroP-RboP; PolyRboP-WTA; beta-Glycosylated WTA; (Ala)1 (Glc)1 (GlcNAc)1 (Gro)1 (ManNAc)1 (Rib-ol)2 (*)1 (P)3 (PP-Und)1; (GlcNAc)1 (Gro)2 (ManNAc)1 (P)2 (PP-Und)1; (GlcNAc)1 (Gro)2 (ManNAc)1 (Rib-ol)1 (*)1 (P)3 (PP-Und)1; alpha-O-GlcNAcylated WTA; (Ala)1 (GlcNAc)2 (Gro)2 (ManNAc)1 (Rib-ol)1 (*)1 (P)3 (PP-Und)1; beta-O-GlcNAcylated WTA; (Ala)1 (GlcNAc)2 (Gro)2 (ManNAc)1 (Rib-ol)1 (*)1 (P)3 (PP-Und)1; (GlcNAc)2 (Gro)2 (ManNAc)1 (Rib-ol)1 (*)1 (P)3 (PP-Und)1; (Ala)1 (GlcNAc)2 (Gro)2 (ManNAc)1 (Rib-ol)1 (*)1 (P)3 (PP-Und)1; (Ala)1 (Glc)1 (GlcNAc)1 (Gro)2 (ManNAc)1 (*)1 (P)2 (PP-Und)1; beta-Glc-DAG; Glc2-DAG; GroP-Glc2DAG; Polyglycerolphosphate lipoteichoic acid; (DAG)1 (Glc)2 (GlcNAc)1 (Gro)2 (*)1 (P)2; (Ala)1 (DAG)1 (Glc)2 (GlcNAc)1 (Gro)2 (*)1 (P)2; alpha-Glc-DAG; GalGlc-DAG; GroP-Gal-Glc-DAG; Polyglycerolphosphate lipoteichoic acid; Und-P-Gal; (DAG)1 (Gal)2 (Glc)1 (Gro)2 (*)1 (P)2; (Ala)1 (DAG)1 (Gal)2 (Glc)1 (Gro)2 (*)1 (P)2; UDP-AATGal; (FucNAc4N)1 (PP-Und)1; (FucNAc4N)1 (Glc)1 (PP-Und)1; (FucNAc4N)1 (Glc)1 (Rib-ol)1 (P)1 (PP-Und)1; (FucNAc4N)1 (GalNAc)1 (Glc)1 (Rib-ol)1 (P)1 (PP-Und)1; (FucNAc4N)1 (GalNAc)2 (Glc)1 (Rib-ol)1 (P)1 (PP-Und)1; (Cho)1 (FucNAc4N)1 (GalNAc)2 (Glc)1 (Rib-ol)1 (P)2 (PP-Und)1; (Cho)2 (FucNAc4N)1 (GalNAc)2 (Glc)1 (Rib-ol)1 (P)3 (PP-Und)1; (Cho)4 (FucNAc4N)2 (GalNAc)4 (Glc)2 (Rib-ol)2 (*)1 (P)6 (PP-Und)1; (Cho)4 (DAG)1 (FucNAc4N)2 (GalNAc)4 (Glc)3 (Rib-ol)2 (*)1 (P)6

This pathway is Teichoic acid biosynthesis - Neorhizobium petrolearium.
KEGG pathway npm00552
Class: Metabolism > Glycan biosynthesis and metabolism

Teichoic acids (TAs) are a class of cell surface glycopolymers found in the cell wall of Gram-positive bacteria. They are anionic polymers consisting of glycerol phosphate (GroP) or ribitol phosphate (RboP) repeat units linked by phosphodiester bonds. There are two types of teichoic acids: wall teichoic acid (WTA), which is attached to peptidoglycan by a disaccharide linkage unit, and lipoteichoic acid (LTA), which is attached to the plasma membrane by the Glc-DAG anchor. The repat units of both WTA and LTA may further be modified by glycosyl residues and/or D-alanine esters, generating structural variations.

Related pathways:
- Glycerolipid metabolism; Terpenoid backbone biosynthesis
